Tetrahydrofolate interconversion in Alternaria burnsii

Class: One-carbon metabolism. Proteins placed by automatic annotation (unreviewed entries).

Member: glycine hydroxymethyltransferase (EC 2.1.2.1). Genes: GT037_009017 (A0A8H7AXC7), GT037_000955 (A0A8H7BI93)
  (6R)-5,10-methylene-5,6,7,8-tetrahydrofolate + glycine + H2O = (6S)-5,6,7,8-tetrahydrofolate + L-serine [RHEA:15481]
Other members. Genes: GT037_001953 (A0A8H7BEE3), GT037_005891 (A0A8H7EHY4), GT037_001319 (A0A8H7ENP8)
